Selenocysteinyl-tRNA(Sec) biosynthesis in Pteropus alecto

Class: Aminoacyl-tRNA biosynthesis. Proteins placed by automatic annotation (unreviewed entries).

Sub-pathway: L-seryl-tRNA(Sec) from L-serine and tRNA(Sec)
Step 1 of 1: serine--tRNA ligase (EC 6.1.1.11). Genes: PAL_GLEAN10017347 (L5K2D1), PAL_GLEAN10001903 (L5KMG1)
  tRNA(Ser) + L-serine + ATP = L-seryl-tRNA(Ser) + AMP + diphosphate + H(+) [RHEA:12292]
  tRNA(Sec) + L-serine + ATP = L-seryl-tRNA(Sec) + AMP + diphosphate + H(+) [RHEA:42580]

Sub-pathway: selenocysteinyl-tRNA(Sec) from L-seryl-tRNA(Sec) (archaeal/eukaryal route)
Step 2 of 2: O-phospho-L-seryl-tRNA(Sec):L-selenocysteinyl-tRNA synthase (EC 2.9.1.2). Genes: PAL_GLEAN10022655 (L5K6Q3)
  O-phospho-L-seryl-tRNA(Sec) + selenophosphate + H2O = L-selenocysteinyl-tRNA(Sec) + 2 phosphate [RHEA:25041]
